A KEGG organism pathway
Organism: Wansuia hejianensis (Prokaryotes > Bacteria > Clostridia > Wansuia)
The steps and any description are KEGG's general ones. This genome's genes are matched to them by orthology.

Reactions
* Ubiquinone + NADH + H+ => Ubiquinol + NAD+. Ubiquinone + NADH + H+ + 4 H+ <=> Ubiquinol + NAD+ + 4 H+ (R11945, EC 7.1.1.2). Catalysed by NADH-quinone oxidoreductase subunit G: H9Q79_03685.

Other genes on the map
* H9Q79_03785: V-type ATP synthase subunit A [K02117; EC 7.1.2.2, 7.2.2.1]
* H9Q79_12810: V-type ATP synthase subunit A [K02117; EC 7.1.2.2, 7.2.2.1]
* H9Q79_03780: V-type ATP synthase subunit B [K02118]
* H9Q79_12815: V-type ATP synthase subunit B [K02118]
* H9Q79_03795: V-type ATPase subunit [K02119]
* H9Q79_12785: V-type ATPase subunit [K02119]
* H9Q79_03775: V-type ATP synthase subunit D [K02120]
* H9Q79_12820: V-type ATP synthase subunit D [K02120]
* H9Q79_03800: hypothetical protein [K02121]
* H9Q79_03790: V-type ATP synthase subunit F [K02122]
* H9Q79_12800: V-type ATP synthase subunit F [K02122]
* H9Q79_03810: V-type ATP synthase subunit I [K02123]
* H9Q79_12790: ATPase [K02123]
* H9Q79_03805: V-type ATP synthase subunit K [K02124]
* H9Q79_12795: ATPase [K02124]
* H9Q79_14405: putative manganese-dependent inorganic diphosphatase [K15986; EC 3.6.1.1]
* H9Q79_03565: RNA degradosome polyphosphate kinase [K00937; EC 2.7.4.1]

This pathway is Oxidative phosphorylation - Wansuia hejianensis.
KEGG pathway whj00190
Class: Metabolism > Energy metabolism
